Organism: Stieleria marina. Proteins placed by automatic annotation (unreviewed entries).

Sub-pathway: D-glyceraldehyde 3-phosphate and acetaldehyde from 2-deoxy-alpha-D-ribose 1-phosphate
Step 2 of 2: deoxyribose-phosphate aldolase (EC 4.1.2.4). Genes: deoC1_1 (K239x_33910, A0A517NW85), deoC1_2 (K239x_36430, A0A517NWY6)
  2-deoxy-D-ribose 5-phosphate = D-glyceraldehyde 3-phosphate + acetaldehyde [RHEA:12821]

Pathway: 2-deoxy-D-ribose 1-phosphate degradation (carbohydrate degradation) in Stieleria marina.
